Protoporphyrin-IX biosynthesis in Halanaerobium praevalens DSM 2228

Class: Porphyrin-containing compound metabolism. Proteins placed by automatic annotation (unreviewed entries).

Sub-pathway: 5-aminolevulinate from L-glutamyl-tRNA(Glu)
Step 1 of 2: glutamyl-tRNA reductase (EC 1.2.1.70). Genes: hemA (Hprae_1540, E3DP34)
  (S)-4-amino-5-oxopentanoate + tRNA(Glu) + NADP(+) = L-glutamyl-tRNA(Glu) + NADPH + H(+) [RHEA:12344]
Step 2 of 2: glutamate-1-semialdehyde 2,1-aminomutase (EC 5.4.3.8). Genes: hemL (Hprae_1508, E3DP02)
  (S)-4-amino-5-oxopentanoate = 5-aminolevulinate [RHEA:14265]

Sub-pathway: coproporphyrinogen-III from 5-aminolevulinate
Step 1 of 4: porphobilinogen synthase (EC 4.2.1.24). Genes: Hprae_1510 (E3DP04)
  2 5-aminolevulinate = porphobilinogen + 2 H2O + H(+) [RHEA:24064]
Step 2 of 4: hydroxymethylbilane synthase (EC 2.5.1.61). Genes: hemC (Hprae_1512, E3DP06)
  4 porphobilinogen + H2O = hydroxymethylbilane + 4 NH4(+) [RHEA:13185]
